A KEGG organism pathway
Organism: Arthrobacter sulfonylureivorans (Prokaryotes > Bacteria > Actinomycetota > Arthrobacter)
Projected from a reference pathway through KEGG orthologs, so not all of it need apply to this organism.

## Reactions
* L-Selenocysteine => L-Alanine + Hydrogen selenide. L-Selenocysteine + Reduced acceptor <=> Hydrogen selenide + L-Alanine + Acceptor (R03599, EC 4.4.1.16). Catalysed by cysteine desulfurase / selenocysteine lyase: MNQ99_13455.
* Hydrogen selenide => Selenophosphoric acid. ATP + Hydrogen selenide + H2O <=> AMP + Selenophosphoric acid + Orthophosphate (R03595, EC 2.7.9.3). Catalysed by selenide, water dikinase: selD (MNQ99_06320).
* L-Seryl-tRNA(Sec) + Selenophosphoric acid => L-Selenocysteinyl-tRNA(Sec). L-Seryl-tRNA(Sec) + Selenophosphoric acid <=> L-Selenocysteinyl-tRNA(Sec) + Orthophosphate (R08219, EC 2.9.1.1). Catalysed by L-seryl-tRNA(Ser) seleniumtransferase: selA (MNQ99_06330).
* L-Selenocysteine => L-Selenocystathionine. O-Phosphorylhomoserine + L-Selenocysteine <=> L-Selenocystathionine + Orthophosphate (R04944, EC 2.5.1.48). Catalysed by cystathionine gamma-synthase: MNQ99_04860, MNQ99_16110.
* L-Selenomethionine => Selenomethionyl-tRNA(Met). ATP + L-Selenomethionine + tRNA(Met) <=> AMP + Diphosphate + Selenomethionyl-tRNA(Met) (R04773, EC 6.1.1.10). Catalysed by methionyl-tRNA synthetase: metG (MNQ99_08180).
* L-Selenocysteine => L-Selenocystathionine. O-Succinyl-L-homoserine + L-Selenocysteine <=> L-Selenocystathionine + Succinate (R04946, EC 2.5.1.48). Catalysed by cystathionine gamma-synthase: MNQ99_04860, MNQ99_16110.
* Selenite => Hydrogen selenide. Hydrogen selenide + 3 NADP+ + 3 H2O <=> Selenite + 3 NADPH + 5 H+ (R03596, EC 1.8.1.9). Catalysed by thioredoxin reductase (NADPH): trxB (MNQ99_01035), trxB (MNQ99_01805), trxB (MNQ99_09660).
* Methylselenic acid => Methaneselenol. 2 NADPH + 2 H+ + Methylselenic acid <=> 2 NADP+ + 2 H2O + Methaneselenol (R09372, EC 1.8.1.9). Catalysed by thioredoxin reductase (NADPH): trxB.

Name of this pathway: Selenocompound metabolism - Arthrobacter sulfonylureivorans
KEGG pathway asuf00450
Class: Metabolism > Metabolism of other amino acids
